Glycine biosynthesis in Pararhodospirillum photometricum DSM 122

Class: Amino-acid biosynthesis. Proteins placed by automatic annotation (unreviewed entries).

Sub-pathway: glycine from L-serine
Step 1 of 1: glycine hydroxymethyltransferase (EC 2.1.2.1). Genes: glyA2 (RSPPHO_02038, H6SKZ9)
  (6R)-5,10-methylene-5,6,7,8-tetrahydrofolate + glycine + H2O = (6S)-5,6,7,8-tetrahydrofolate + L-serine [RHEA:15481]
